Organism: Juglans regia

Inferred computationally, by protein orthology, from the curated rice pathway; names of forms and residue numbers follow that pathway's proteins.

Steps, following the curated links (steps without a link are placed after those that make their inputs):

Step 1: cystathionine beta-lyase
Equation: H2O + CYSTA => L-homocysteine + NH3 + PYR
Takes place in: plastid stroma
Catalyst: aminotransferase (LOC_OS11G35040.1) [cytosol]
Where:
  CYSTA = cystathionine
  PYR = pyruvate
  aminotransferase (LOC_OS11G35040.1) = any of Homologues of aminotransferase / tyrosine transaminase, Homologues of cystathionine gamma-synthase (LOC_OS06G07960.1)
  Homologues of aminotransferase / tyrosine transaminase = any of Jr01_08850, Jr01_08840, Jr10_15450, LOC109017789, Jr10_15440, Jr10_15460, LOC109012863, Jr10_15420, LOC109007998
  Homologues of cystathionine gamma-synthase (LOC_OS06G07960.1) = any of Jr14_16030, Jr14_16040, LOC109017889
Next: step 2, step 3

Step 2: 5-methyltetrahydropteroyltriglutamate--homocysteine S-methyltransferase
Equation: LHCYS + 5-methyltetrahydropteroyltri-L-glutamate => L-Met + tetrahydropteroyltri-L-glutamate
Takes place in: cytosol
Catalyst: Homologues of 5-methyltetrahydropteroyltriglutamate--homocysteine methyltransferase (LOC_OS12G42876.1), 5-methyltetrahydropteroyltriglutamate-homocysteine S-methyltransferase activity (EC 2.1.1.14)
Where:
  LHCYS = L-homocysteine
  5-methyltetrahydropteroyltri-L-glutamate = 5-methyltetrahydropteroyltri-L-glutamic acid
  L-Met = L-methionine zwitterion
  tetrahydropteroyltri-L-glutamate = tetrahydropteroyltri-L-glutamic acid
  Homologues of 5-methyltetrahydropteroyltriglutamate--homocysteine methyltransferase (LOC_OS12G42876.1) = any of Jr03_20830, Jr03_20840, LOC108997930, Jr03_20820, Jr03_20810, Jr04_05820, LOC109014008
Follows, from another pathway: Adenosylhomocysteinase
Leads on, in another pathway, to: Methionine adenosyltransferase

Step 3: S-methyl-L-methionine+L-homocysteine->L-methionine
Equation: LHCYS + SMM => L-Met
Takes place in: cytosol
Catalyst: homocysteine S-methyltransferase, S-adenosylmethionine-homocysteine S-methyltransferase activity (EC 2.1.1.10)
Where:
  SMM = S-methyl-L-methionine zwitterion
  homocysteine S-methyltransferase = any of LOC108994524, Homologues of homocysteine S-methyltransferase protein (LOC_OS12G41390.1)
  Homologues of homocysteine S-methyltransferase protein (LOC_OS12G41390.1) = any of Jr12_15660, LOC108989475, LOC109005065
Follows, from another pathway: Methionine S-methyltransferase
Leads on, in another pathway, to: Methionine S-methyltransferase

Step 4: homoserine kinase
Equation: homoserine + ATP => O-phospho-L-homoserine + ADP
Takes place in: plastid stroma
Catalyst: Homologues of GHMP kinases ATP-binding protein (LOC_OS02G58510.1) [cytosol], homoserine kinase activity (EC 2.7.1.39)
Where:
  homoserine = L-homoserine
  Homologues of GHMP kinases ATP-binding protein (LOC_OS02G58510.1) = any of LOC109006661, LOC108997474
Follows, from another pathway: homoserine dehydrogenase
Leads on, in another pathway, to: threonine synthase

Step 5: homocysteine S-methyltransferase
Equation: LHCYS + AdoMet => AdoHcy + L-Met
Takes place in: cytosol
Catalyst: homocysteine S-methyltransferase
Where:
  AdoMet = S-adenosyl-L-methionine zwitterion
  AdoHcy = S-adenosyl-L-homocysteine zwitterion

Genes (25): Jr01_08840, Jr01_08850, Jr03_20810, Jr03_20820, Jr03_20830, Jr03_20840, Jr04_05820, Jr10_15420, Jr10_15440, Jr10_15450, Jr10_15460, Jr12_15660, Jr14_16030, Jr14_16040, LOC108989475, LOC108994524, LOC108997474, LOC108997930, LOC109005065, LOC109006661, LOC109007998, LOC109012863, LOC109014008, LOC109017789, LOC109017889

Name of the pathway: Methionine biosynthesis II
Plant Reactome R-JRE-1119400; GO: L-methionine biosynthetic process (GO:0071265)

Part of: Amino acid biosynthesis